# Inositol phosphate metabolism - Legionella sp. PC997
KEGG pathway legi00562
Organism: Legionella sp. PC997 (Prokaryotes > Bacteria > other Gammaproteobacteria > Legionella)
Genes are placed on KEGG's reference pathway by orthology. The organism may not use every step.
Only part of this genome's gene assignments is listed here.
Class: Metabolism > Carbohydrate metabolism

Reactions:
- 1D-myo-Inositol 3-phosphate => myo-Inositol. 1D-myo-Inositol 3-phosphate + H2O <=> myo-Inositol + Orthophosphate (R01187, EC 3.1.3.25). Catalysed by myo-inositol-1(or 4)-monophosphatase: HBNCFIEN_01454.
- Inositol 1-phosphate => myo-Inositol. Inositol 1-phosphate + H2O <=> myo-Inositol + Orthophosphate (R01185, EC 3.1.3.25). Catalysed by myo-inositol-1(or 4)-monophosphatase: HBNCFIEN_01454.
- myo-Inositol 4-phosphate => myo-Inositol. myo-Inositol 4-phosphate + H2O <=> myo-Inositol + Orthophosphate (R01186, EC 3.1.3.25). Catalysed by myo-inositol-1(or 4)-monophosphatase: HBNCFIEN_01454.
